A KEGG organism pathway
Organism: Rhizobium tropici (Prokaryotes > Bacteria > Alphaproteobacteria > Rhizobium)
The steps and any description are KEGG's general ones. This genome's genes are matched to them by orthology.

[Interactions and regulation (reference wiring, genes placed by orthology)]
nifS/RTCIAT899_CH09640 [iscS] activates RTCIAT899_CH07760 [TST].
nifS/RTCIAT899_CH09640 [iscS] activates RTCIAT899_CH16540 [tusA].
moaD binds RTCIAT899_CH00735 [moeB].
moaD activates moaE.
nifS/RTCIAT899_CH09640 [iscS] activates RTCIAT899_CH00735 [moeB].

[Genes]
RTCIAT899_CH09640: cysteine desulfurase [K04487; EC 2.8.1.7]
nifS (RTCIAT899_PB01455): cysteine desulfurase NifS [K04487; EC 2.8.1.7]
RTCIAT899_CH07760: hypothetical protein [K01011; EC 2.8.1.1, 2.8.1.2]
RTCIAT899_CH16540: sulfurtransferase TusA [K04085; EC 2.8.1.-]
trmU (RTCIAT899_CH14520): tRNA (5-methylaminomethyl-2-thiouridylate)-methyltransferase [K00566; EC 2.8.1.13]
moaE (RTCIAT899_CH06275): molybdopterin converting factor, subunit 2 [K03635; EC 2.8.1.12]
moaA (RTCIAT899_CH10240): molybdenum cofactor biosynthesis protein A [K03639; EC 4.1.99.22]
moaD (RTCIAT899_CH06280): molybdopterin converting factor, subunit 1 [K03636]
RTCIAT899_CH00735: molybdenum cofactor synthesis protein 3 [K21029; EC 2.7.7.80]
moaC (RTCIAT899_CH09220): molybdenum cofactor biosynthesis protein C [K03637; EC 4.6.1.17]
moaB (RTCIAT899_CH04195): molybdenum cofactor biosynthesis protein B [K03638; EC 2.7.7.75]
thiS2 (RTCIAT899_PB01200): putative sulfur carrier protein ThiS [K03154]
thiS1 (RTCIAT899_PC03445): thiamine biosynthesis protein ThiS [K03154]

[Compounds on the reference map, across all species]
S-Adenosyl-L-methionine; L-Alanine; GTP; L-Cysteine; Thiamine; tRNA uridine; O-Acetyl-L-serine; Molybdopterin; tRNA containing 2-thiouridine; Molybdoenzyme molybdenum cofactor; Precursor Z

Name of this pathway: Sulfur relay system - Rhizobium tropici
KEGG pathway rtr04122
Class: Genetic Information Processing > Folding, sorting and degradation

Ubiquitin and ubiquitin-like proteins (Ubls) are signalling messengers that control many cellular functions, such as cell proliferation, apoptosis, and DNA repair. It is suggested that Ub-protein modification evolved from prokaryotic sulfurtransfer systems. Molybdenum cofactor (Moco) and thiamin are sulfur-containing cofactors whose biosynthesis includes a key sulfur transfer step that uses unique sulfur carrier proteins, MoaD and ThiS. Ubiquitin, MoaD, and ThiS are all structurally related proteins whose C-termini are activated through adenylation by homologous E1-like enzymes. s2T biosynthesis may share similar chemistry with Moco and thiamin synthesis. In Saccharomyces cerevisiae, Urm1 and Uba4 function as part of a ubl protein conjugation system, though they have sequence homology to bacterial sulfur-transfer enzymes and the ability to function in sulfur transfer.

[Related pathways]
Cysteine and methionine metabolism; Thiamine metabolism; Folate biosynthesis
